Mismatch repair - Watersipora subatra (red ripple bryozoan)
KEGG pathway wsb03430
Organism: Watersipora subatra (red ripple bryozoan) (Eukaryotes > Animals > other Protostomes > Bryozoa)
Genes are placed on KEGG's reference pathway by orthology. The organism may not use every step.
Only part of this genome's gene assignments is listed here.
Class: Genetic Information Processing > Replication and repair

DNA mismatch repair (MMR) is a highly conserved biological pathway that plays a key role in maintaining genomic stability. MMR corrects DNA mismatches generated during DNA replication, thereby preventing mutations from becoming permanent in dividing cells. MMR also suppresses homologous recombination and was recently shown to play a role in DNA damage signaling. Defects in MMR are associated with genome-wide instability, predisposition to certain types of cancer including HNPCC, resistance to certain chemotherapeutic agents, and abnormalities in meiosis and sterility in mammalian systems. The Escherichia coli MMR pathway has been extensively studied and is well characterized. In E. coli, the mismatch-activated MutS-MutL-ATP complex licenses MutH to incise the nearest unmethylated GATC sequence. UvrD and an exonuclease generate a gap. This gap is filled by pol III and DNA ligase. The GATC sites are then methylated by Dam. Several human MMR proteins have been identified based on their homology to E. coli MMR proteins. These include human homologs of MutS and MutL. Although E. coli MutS and MutL proteins are homodimers, human MutS and MutL homologs are heterodimers. The role of hemimethylated dGATC sites as a signal for strand discrimination is not conserved from E. coli to human. Human MMR is presumed to be nick-directed in vivo, and is thought to discriminate daughter and template strands using a strand-specific nick.

Genes:
- 137409002: DNA polymerase delta subunit 1 [K02327; EC 2.7.7.7]
